Organism: Homo sapiens

Predicted complexes listed under this subunit:
- [this subunit], CHIT1 [hu.MAP3]
- [this subunit], VNN1, COX18 [hu.MAP3]
- [this subunit], VNN1, COX18, PCOLCE2 [hu.MAP3]

Subunit: SMAD7